# RNA biosynthesis > transcriptional regulation > transcription factor (PLATZ)

Organism: Zoysia japonica ssp. nagirizaki
Source: MapMan bin assignment (PLAZA 5.0)

Genes assigned to this bin (19):
Zjn_sc00003.1.g07720.1.am.mk, Zjn_sc00004.1.g08750.1.sm.mkhc, Zjn_sc00007.1.g08330.1.sm.mkhc, Zjn_sc00007.1.g10090.1.am.mk, Zjn_sc00008.1.g03060.1.am.mk, Zjn_sc00008.1.g04960.1.sm.mkhc, Zjn_sc00015.1.g08040.1.sm.mk, Zjn_sc00022.1.g04810.1.sm.mk, Zjn_sc00023.1.g01730.1.sm.mkhc, Zjn_sc00037.1.g03560.1.sm.mkhc, Zjn_sc00037.1.g03570.1.sm.mk, Zjn_sc00045.1.g01680.1.am.mk, Zjn_sc00045.1.g01690.1.sm.mk, Zjn_sc00059.1.g01230.1.am.mk, Zjn_sc00064.1.g00200.1.am.mk, Zjn_sc00068.1.g00550.1.am.mk, Zjn_sc00069.1.g01290.1.sm.mkhc, Zjn_sc00078.1.g03210.1.am.mk, Zjn_sc00086.1.g02050.1.am.mk

Identifier: 15.5.41
Parent bin: RNA biosynthesis > transcriptional regulation
